L-tryptophan degradation via kynurenine pathway in Rhinocladiella mackenziei CBS 650.93

Class: Amino-acid degradation. Proteins placed by automatic annotation (unreviewed entries).

Sub-pathway: L-kynurenine from L-tryptophan
Step 2 of 2: arylformamidase (EC 3.5.1.9). Genes: Z518_09448 (A0A0D2FI77), Z518_10468 (A0A0D2I3H7)
  N-formyl-L-kynurenine + H2O = L-kynurenine + formate + H(+) [RHEA:13009]
